A KEGG organism pathway
Organism: Amphimedon queenslandica (sponge) (Eukaryotes > Animals > other Metazoa > Poriferans)
Projected from a reference pathway through KEGG orthologs, so not all of it need apply to this organism.

[Genes]
100636368: polyubiquitin-C-like [K08770]
100636532: polyubiquitin-B [K08770]
105312478: ubiquitin [K02927]
100641924: ubiquitin-40S ribosomal protein S27a [K02977]
100637068: LOW QUALITY PROTEIN: ubiquitin-like modifier-activating enzyme 1 [K03178; EC 6.2.1.45]
100641842: ubiquitin-like modifier-activating enzyme 1 isoform X1 [K03178; EC 6.2.1.45]
109590498: uncharacterized protein LOC109590498 [K03178; EC 6.2.1.45]
100635272: SUMO-activating enzyme subunit 1-like [K10684; EC 6.2.1.45]
100634003: SUMO-activating enzyme subunit 2-like [K10685; EC 6.2.1.45]
100634480: NEDD8-activating enzyme E1 catalytic subunit-like isoform X1 [K10686; EC 6.2.1.64]
100641383: ubiquitin-like modifier-activating enzyme 6 [K10699; EC 6.2.1.45]
100639904: ubiquitin-conjugating enzyme E2 A [K10573; EC 2.3.2.23]
100636769: ubiquitin-conjugating enzyme E2 C-like [K06688; EC 2.3.2.23]
100637950: ubiquitin-conjugating enzyme E2-17 kDa [K06689; EC 2.3.2.23]
105312908: ubiquitin-conjugating enzyme E2 E3-like [K20217; EC 2.3.2.23]
100640548: NEDD8-conjugating enzyme UBE2F-like [K10687; EC 2.3.2.34]
105312027: NEDD8-conjugating enzyme UBE2F-like [K10687; EC 2.3.2.34]
100631740: ubiquitin-conjugating enzyme E2 G1-like [K10575; EC 2.3.2.23]
100640970: ubiquitin-conjugating enzyme E2 G2-like [K04555; EC 2.3.2.23]
100632732: ubiquitin-conjugating enzyme E2 H-like [K10576; EC 2.3.2.23]
100633962: SUMO-conjugating enzyme UBC9-B [K10577]
109583214: ubiquitin-conjugating enzyme E2 J1-like [K10578; EC 2.3.2.23]
109580375: ubiquitin-conjugating enzyme E2 J2-like [K04554; EC 2.3.2.23]
100641830: ubiquitin-conjugating enzyme E2 K-like [K04649; EC 2.3.2.23]
100641466: ubiquitin-conjugating enzyme E2 L3-like [K04552; EC 2.3.2.23]
100632967: NEDD8-conjugating enzyme Ubc12-like [K10579; EC 2.3.2.34]
100633426: NEDD8-conjugating enzyme Ubc12-like [K10579; EC 2.3.2.34]
100632805: ubiquitin-conjugating enzyme E2 Q2-like [K10582; EC 2.3.2.23]
100635293: ubiquitin-conjugating enzyme E2Q-like protein 1 [K10582; EC 2.3.2.23]
100634527: ubiquitin-conjugating enzyme E2 R2-like [K02207; EC 2.3.2.23]
100638533: ubiquitin-conjugating enzyme E2 C-like isoform X1 [K02207; EC 2.3.2.23]
100636283: ubiquitin-conjugating enzyme E2 S-like [K10583; EC 2.3.2.23]
105311960: ubiquitin-conjugating enzyme E2 S-like [K10584; EC 2.3.2.23]
100635218: ubiquitin-conjugating enzyme E2 W-like [K10688; EC 2.3.2.23, 2.3.2.25]
100634708: ubiquitin-conjugating enzyme E2 Z-like [K10585; EC 2.3.2.23]
100632923: ubiquitin-protein ligase E3B-like [K10588; EC 2.3.2.26]
100632439: E3 ubiquitin-protein ligase SMURF1-like [K04678; EC 2.3.2.26]
100636847: NEDD4-like E3 ubiquitin-protein ligase WWP1 [K05633; EC 2.3.2.26]
100631469: E3 ubiquitin-protein ligase TRIP12 [K10590; EC 2.3.2.26]
100637541: uncharacterized protein LOC100637541 [K10593; EC 2.3.2.26]
100641844: E3 ubiquitin-protein ligase HERC2 isoform X1 [K10595; EC 2.3.2.26]
105316722: probable E3 ubiquitin-protein ligase HERC4 [K10615; EC 2.3.2.26]
100641431: ubiquitin conjugation factor E4 A-like [K10596; EC 2.3.2.27]
100639146: ubiquitin conjugation factor E4 B-like [K10597; EC 2.3.2.27]
100639971: STIP1 homology and U box-containing protein 1-like [K09561; EC 2.3.2.27]
100634517: peptidyl-prolyl cis-trans isomerase-like 2 [K10598; EC 5.2.1.8]
100641246: pre-mRNA-processing factor 19-like [K10599; EC 2.3.2.27]
105316637: RING finger protein 37-like [K10600; EC 2.3.2.27]
100634532: E3 ubiquitin-protein ligase parkin-like [K04556; EC 2.3.2.31]
109582858: E3 ubiquitin-protein ligase parkin-like [K04556; EC 2.3.2.31]
100639566: E3 ubiquitin-protein ligase Siah1-like [K04506; EC 2.3.2.27]
100637078: E3 ubiquitin-protein ligase RFWD2-like [K10143; EC 2.3.2.27]
100637302: uncharacterized protein LOC100637302 [K10144; EC 2.3.2.27]
100634901: uncharacterized protein LOC100634901 [K04706; EC 2.3.2.-]
100636118: E3 ubiquitin-protein ligase synoviolin-like [K10601; EC 2.3.2.27]
100635477: E3 ubiquitin-protein ligase FANCL-like [K10606; EC 2.3.2.27]
109583188: uncharacterized protein LOC109583188 [K10608; EC 2.3.2.27]
100636037: RING-box protein 1-like [K03868; EC 2.3.2.32]
100631812: S-phase kinase-associated protein 1 [K03094]
105313524: E3 ubiquitin ligase complex SCF subunit sconC-like [K03094]
105313525: S-phase kinase-associated protein 1-like [K03094]
100634006: beta-TrCP [K03362]
100633923: uncharacterized protein LOC100633923 [K10260]
100635132: uncharacterized protein LOC100635132 [K10260]
100638796: F-box/WD repeat-containing protein 7-like [K10260]
100639197: F-box/WD repeat-containing protein 7-like [K10260]
100639692: F-box/WD repeat-containing protein sel-10-like [K10260]
105313050: F-box only protein 4-like isoform X1 [K10291]
100637741: cullin-2-like isoform X1 [K03870]
100641384: transcription elongation factor B polypeptide 1 [K03872]
100633650: transcription elongation factor B polypeptide 2-like [K03873]
100633353: cullin-3-like [K03869]
105312296: cullin-4A-like [K10609]
100635409: DNA damage-binding protein 1-like [K10610]
105313700: DNA damage-binding protein 2-like [K10140]
100635090: DNA excision repair protein ERCC-8-like isoform X1 [K10570]
100638027: DNA excision repair protein ERCC-8-like [K10570]
100641134: DNA excision repair protein ERCC-8-like [K10570]
105313297: DET1 homolog [K10571]
100640523: RING-box protein 2-like [K10611]
100638456: cullin-5 [K10612]
100641311: anaphase-promoting complex subunit 11-like [K03358]
100640028: anaphase-promoting complex subunit 2-like [K03349]
100634174: cell division cycle 20.2, cofactor of APC complex-like [K03363]
100639886: anaphase-promoting complex subunit cdc20-like [K03363]
100635784: fizzy-related protein homolog [K03364]
100639564: anaphase-promoting complex subunit 1-like isoform X1 [K03348]
105313290: cell division cycle protein 27 homolog isoform X2 [K03350]
105314126: anaphase-promoting complex subunit 4-like isoform X1 [K03351]
100637420: cell division cycle protein 16 homolog [K03353]
100632759: anaphase-promoting complex subunit 7-like [K03354]
100640993: cell division cycle protein 23 homolog [K03355]
105311936: anaphase-promoting complex subunit 10-like [K03357]

Name of this pathway: Ubiquitin mediated proteolysis - Amphimedon queenslandica (sponge)
KEGG pathway aqu04120
Class: Genetic Information Processing > Folding, sorting and degradation
